Protein homeostasis > proteolysis > metallopeptidase activities > FtsH endopeptidase activities > FtsH mitochondrial protease complexes > FtsH3/10 matrix-AAA protease heterodimers > component Fts3/10
Capsicum annuum, MapMan bin assignment (PLAZA 5.0)

Identifier: 19.4.5.8.1.2.1
Parent bin: Protein homeostasis > proteolysis > metallopeptidase activities > FtsH endopeptidase activities > FtsH mitochondrial protease complexes > FtsH3/10 matrix-AAA protease heterodimers

Genes assigned to this bin (3):
- CAN.G1293.4
- CAN.G92.15
- CAN.G92.23
